Organism: Oryzicola mucosus. Proteins placed by automatic annotation (unreviewed entries).

Member: 3-deoxy-8-phosphooctulonate synthase (EC 2.5.1.55). Genes: kdsA (ICI42_16235, A0A8J6PUT3)
  D-arabinose 5-phosphate + phosphoenolpyruvate + H2O = 3-deoxy-alpha-D-manno-2-octulosonate-8-phosphate + phosphate [RHEA:14053]

Pathway: lipopolysaccharide biosynthesis (bacterial outer membrane biogenesis) in Oryzicola mucosus.
